Organism: Streptomyces solincola. Proteins placed by automatic annotation (unreviewed entries).

Sub-pathway: AMP from IMP
Step 1 of 2: adenylosuccinate synthase (EC 6.3.4.4). Genes: purA (C6N75_01480, A0A2S9Q2R6)
  IMP + L-aspartate + GTP = N(6)-(1,2-dicarboxyethyl)-AMP + GDP + phosphate + 2 H(+) [RHEA:15753]
Step 2 of 2: adenylosuccinate lyase (EC 4.3.2.2). Genes: C6N75_27025 (A0A2S9PP57)
  N(6)-(1,2-dicarboxyethyl)-AMP = fumarate + AMP [RHEA:16853]
  (2S)-2-[5-amino-1-(5-phospho-beta-D-ribosyl)imidazole-4-carboxamido]succinate = 5-amino-1-(5-phospho-beta-D-ribosyl)imidazole-4-carboxamide + fumarate [RHEA:23920]

Pathway: AMP biosynthesis via de novo pathway (purine metabolism) in Streptomyces solincola.
